Propanoate degradation in Peterkaempfera bronchialis

Class: Organic acid metabolism. Proteins placed by automatic annotation (unreviewed entries).

Member: aconitate hydratase (EC 4.2.1.3). Genes: acnA (C7M71_023170, A0A345T1L4)
  citrate = D-threo-isocitrate [RHEA:10336]
Member: 3-isopropylmalate dehydratase (EC 4.2.1.33). Genes: leuC (C7M71_021385, A0A345T0S5)
  (2R,3S)-3-isopropylmalate = (2S)-2-isopropylmalate [RHEA:32287]
